A KEGG organism pathway
Organism: Aeromicrobium chenweiae (Prokaryotes > Bacteria > Actinomycetota > Aeromicrobium)
Projected from a reference pathway through KEGG orthologs, so not all of it need apply to this organism.

Genes
* C3E78_06190: D-alanine--D-alanine ligase
* alr (C3E78_14645): alanine racemase [K01775; EC 5.1.1.1]
* C3E78_07130: UDP-N-acetylmuramoyl-tripeptide--D-alanyl-D-alanine ligase [K01929; EC 6.3.2.10]
* C3E78_07135: phospho-N-acetylmuramoyl-pentapeptide-transferase [K01000; EC 2.7.8.13]
* murG (C3E78_07150): undecaprenyldiphospho-muramoylpentapeptide beta-N-acetylglucosaminyltransferase [K02563; EC 2.4.1.227]

Name of this pathway: Vancomycin resistance - Aeromicrobium chenweiae
KEGG pathway aez01502
Class: Human Diseases > Drug resistance: antimicrobial

Vancomycin (VCM) is a glycopeptide antibiotic agent that inhibits the synthesis of peptidolgycan in the production of bacterial cell walls. It is active in most Gram-positive bacteria and acts by binding to the D-Ala-D-Ala C-terminus of pentapeptide, thus blocking the addition of subunits to the peptidoglycan backbone. The resistance to VCM was first described among enterococci in the late 1980s in Europe. Subsequently, vancomycin-resistant enteococci (VRE) have been observed in many countries. The genes encoding resistance are carried on plasmids that can tranfer themselves from cell to cell and on tranponsons that can jump from plamids to the chromosome. Up to now, at least six resistance operon types are characterized, namely VanA, VanB, VanC, VanD, VanE and VanG. The VanA and VanB operons are detected on plasmids or in the chromosome, whereas the rest are found in the chromosome. In addition, Streptomyces, which is non-pathogenic, non-glycopeptide-producing actinomycete, also shows high-level resistance to VCM. In Streptomyces, novel genes (vanK and vanJ) are characterized with no counterparts found in the resistance clusters of pathogenic bacteria. The expression of vancomycin resistance pathway is induced by the VanS-VanR two component system, and D-Ala-D-Lac or D-Ala-D-Ser dipsipeptides are formed in place of D-Ala-D-Ala dipeptide. Thus, VCM cannot bind to pentadepsipeptide[D-Lac] or pentadepsipeptide[D-Ser]. The D-Ala-D-Lac variation shows high levels of resistance to VCM, especially in VanA type, wheras the D-Ala-D-Ser variation shows low levels of resistance. The modified pepidoglycan can interact with cross-linking enzymes (PBPs), thus cell wall is successfully formed.
